Protein biosynthesis > organelle machinery > mitochondrial ribosome > small ribosomal subunit proteome > component mtRPS7
Aquilegia oxysepala, MapMan bin assignment (PLAZA 5.0)

Identifier: 17.7.1.2.6
Parent bin: Protein biosynthesis > organelle machinery > mitochondrial ribosome > small ribosomal subunit proteome

Genes assigned to this bin (1):
- Aqoxy3G01138
